Biotin metabolism - Capnocytophaga leadbetteri
KEGG pathway clk00780
Organism: Capnocytophaga leadbetteri (Prokaryotes > Bacteria > Bacteroidota > Capnocytophaga)
The steps and any description are KEGG's general ones. This genome's genes are matched to them by orthology.
Class: Metabolism > Metabolism of cofactors and vitamins

Biotin (vitamin H or vitamin B7) is the essential cofactor of biotin-dependent carboxylases, such as pyruvate carboxylase and acetyl-CoA carboxylase. Mammals cannot synthesize biotin, while in bacteria, fungi, and plants it is synthesized from pimelate thioester through different pathways. In E. coli and many organisms, pimelate thioester is derived from malonyl-ACP. The pathway starts with the methylation to malonyl-ACP methyl ester, followed by the fatty acid chain elongation cycle to form pimeloyl-ACP methyl ester, which is then demethylated to form pimeloyl-ACP. Pimeloyl-ACP is converted to biotin through the final four steps in the biotin bicyclic ring assembly, which are conserved among biotin-producing organisms. In B. subtilis, biotin is derived from pimeloyl-ACP formed by oxidative cleavage of long-chain acyl-ACPs. Some bacteria synthesize biotin from pimeloyl-CoA derived from pimelate. Biotin is covalently attached to biotin-dependent carboxylase by biotin protein ligase, also known as holocarboxylase synthase in mammals, to form an active holocarboxylase. After degradation of the biotinylated carboxylase into biocytin, it is further degraded by biotinidase to release free biotin, which is recycled in holocarboxylase synthesis. Biotin is catabolized by beta-oxidation of the valeric acid side chain or oxidation of sulfur in the heterocyclic ring.

Biotin biosynthesis, pimeloyl-ACP/CoA => biotin (module M00123, complete in this genome)
1) Pimeloyl-[acyl-carrier protein] => 8-Amino-7-oxononanoate. Pimeloyl-[acyl-carrier protein] + L-Alanine <=> 8-Amino-7-oxononanoate + Acyl-carrier protein + CO2 (R10124, EC 2.3.1.47). Catalysed by 8-amino-7-oxononanoate synthase: CGC53_02780.
2) New starting compound: Pimeloyl-CoA => 8-Amino-7-oxononanoate. Pimeloyl-CoA + L-Alanine <=> 8-Amino-7-oxononanoate + CoA + CO2 (R03210, EC 2.3.1.47). Catalysed by 8-amino-7-oxononanoate synthase: CGC53_02780.
3) 8-Amino-7-oxononanoate => 7,8-Diaminononanoate. S-Adenosyl-L-methionine + 8-Amino-7-oxononanoate <=> S-Adenosyl-4-methylthio-2-oxobutanoate + 7,8-Diaminononanoate (R03231, EC 2.6.1.62). Catalysed by adenosylmethionine---8-amino-7-oxononanoate aminotransferase: bioA (CGC53_10935).
4) 7,8-Diaminononanoate => Dethiobiotin. ATP + 7,8-Diaminononanoate + CO2 <=> ADP + Orthophosphate + Dethiobiotin (R03182, EC 6.3.3.3). Catalysed by dethiobiotin synthetase: bioD (CGC53_02235).
5) Dethiobiotin => Biotin. Dethiobiotin + Sulfur donor + 2 S-Adenosyl-L-methionine + 2 e- + 2 H+ <=> Biotin + 2 L-Methionine + 2 5'-Deoxyadenosine (R01078, EC 2.8.1.6). Catalysed by biotin synthase: bioB (CGC53_07465).

Pimeloyl-ACP biosynthesis, BioC-BioH pathway, malonyl-ACP => pimeloyl-ACP (module M00572, partly present)
1) Malonyl-[acyl-carrier protein] => Malonyl-[acp] methyl ester. Reaction R09543. No gene is listed for this step.
2) Malonyl-[acp] methyl ester => 3-Ketoglutaryl-[acp] methyl ester. Malonyl-[acp] methyl ester + Malonyl-[acyl-carrier protein] <=> 3-Ketoglutaryl-[acp] methyl ester + CO2 + Acyl-carrier protein (R10115, EC 2.3.1.179, 2.3.1.41). Catalysed by 3-oxoacyl-[acyl-carrier-protein] synthase I: CGC53_04440, CGC53_05305; 3-oxoacyl-[acyl-carrier-protein] synthase II: fabF (CGC53_03585), CGC53_04675.
3) 3-Ketoglutaryl-[acp] methyl ester => 3-Hydroxyglutaryl-[acp] methyl ester. 3-Ketoglutaryl-[acp] methyl ester + NADPH + H+ <=> 3-Hydroxyglutaryl-[acp] methyl ester + NADP+ (R10116, EC 1.1.1.100). Catalysed by 3-oxoacyl-[acyl-carrier protein] reductase: CGC53_04975, fabG (CGC53_08910).
4) 3-Hydroxyglutaryl-[acp] methyl ester => Enoylglutaryl-[acp] methyl ester. 3-Hydroxyglutaryl-[acp] methyl ester <=> Enoylglutaryl-[acp] methyl ester + H2O (R10117, EC 4.2.1.59). Catalysed by 3-hydroxyacyl-[acyl-carrier-protein] dehydratase: CGC53_01755.
5) Enoylglutaryl-[acp] methyl ester => Glutaryl-[acp] methyl ester. Enoylglutaryl-[acp] methyl ester + NADPH + H+ <=> Glutaryl-[acp] methyl ester + NADP+ (R10118, EC 1.3.1.10). Catalysed by enoyl-[acyl-carrier protein] reductase I: CGC53_08800.
6) Glutaryl-[acp] methyl ester => 3-Ketopimeloyl-[acp] methyl ester. Glutaryl-[acp] methyl ester + Malonyl-[acyl-carrier protein] <=> 3-Ketopimeloyl-[acp] methyl ester + CO2 + Acyl-carrier protein (R10119, EC 2.3.1.179, 2.3.1.41). Catalysed by 3-oxoacyl-[acyl-carrier-protein] synthase I: CGC53_04440, CGC53_05305; 3-oxoacyl-[acyl-carrier-protein] synthase II: fabF, CGC53_04675.
7) 3-Ketopimeloyl-[acp] methyl ester => 3-Hydroxypimeloyl-[acp] methyl ester. 3-Ketopimeloyl-[acp] methyl ester + NADPH + H+ <=> 3-Hydroxypimeloyl-[acp] methyl ester + NADP+ (R10120, EC 1.1.1.100). Catalysed by 3-oxoacyl-[acyl-carrier protein] reductase: CGC53_04975, fabG.
8) 3-Hydroxypimeloyl-[acp] methyl ester => Enoylpimeloyl-[acp] methyl ester. 3-Hydroxypimeloyl-[acp] methyl ester <=> Enoylpimeloyl-[acp] methyl ester + H2O (R10121, EC 4.2.1.59). Catalysed by 3-hydroxyacyl-[acyl-carrier-protein] dehydratase: CGC53_01755.
9) Enoylpimeloyl-[acp] methyl ester => Pimeloyl-[acyl-carrier protein] methyl ester. Enoylpimeloyl-[acp] methyl ester + NADPH + H+ <=> Pimeloyl-[acyl-carrier protein] methyl ester + NADP+ (R10122, EC 1.3.1.10). Catalysed by enoyl-[acyl-carrier protein] reductase I: CGC53_08800.
10) Pimeloyl-[acyl-carrier protein] methyl ester => Pimeloyl-[acyl-carrier protein]. Reaction R09725. No gene is listed for this step.

Further reactions
  8-Amino-7-(carboxyamino)nonanoate => Dethiobiotin. 8-Amino-7-(carboxyamino)nonanoate + ATP <=> Dethiobiotin + ADP + Orthophosphate (R12934, EC 6.3.3.3). Catalysed by dethiobiotin synthetase: bioD.
  Biotin => Biotinyl-5'-AMP. ATP + Biotin <=> Diphosphate + Biotinyl-5'-AMP (R01074, EC 6.3.4.15). Catalysed by BirA family transcriptional regulator, biotin operon repressor / biotin---[acetyl-CoA-carboxylase] ligase: CGC53_01105.
  Biotinyl-5'-AMP => Holo-[carboxylase]. Biotinyl-5'-AMP + Apo-[carboxylase] <=> AMP + Holo-[carboxylase] (R05145, EC 6.3.4.15). Catalysed by BirA family transcriptional regulator, biotin operon repressor / biotin---[acetyl-CoA-carboxylase] ligase: CGC53_01105.

Compounds on the reference map, across all species
L-Lysine; Urea; Biotin; 7,8-Diaminononanoate; Pimeloyl-CoA; 8-Amino-7-oxononanoate; Malonyl-[acyl-carrier protein]; Biotinyl-CoA; Dethiobiotin; Pimelate; Biocytin; Biotinyl-5'-AMP; Holo-[carboxylase]; Malonyl-[acp] methyl ester; Pimeloyl-[acyl-carrier protein]; Pimeloyl-[acyl-carrier protein] methyl ester; 3-Ketoglutaryl-[acp] methyl ester; 3-Hydroxyglutaryl-[acp] methyl ester; Enoylglutaryl-[acp] methyl ester; Glutaryl-[acp] methyl ester; 3-Ketopimeloyl-[acp] methyl ester; 3-Hydroxypimeloyl-[acp] methyl ester; Enoylpimeloyl-[acp] methyl ester; Bisnorbiotin; Tetranorbiotin; Biotin sulfoxide; Biotin sulfone; Long-chain acyl-[acyl-carrier protein]; 8-Amino-7-(carboxyamino)nonanoate

Modules complete in this genome
  Biotin biosynthesis, pimeloyl-ACP/CoA => biotin (M00123)

Related pathways
  Fatty acid biosynthesis; Lysine degradation
